# ABC transporters - Phaeoacremonium minimum
KEGG pathway tmn02010
Organism: Phaeoacremonium minimum (Eukaryotes > Fungi > Ascomycetes > Sordariomycetes)
Genes are placed on KEGG's reference pathway by orthology. The organism may not use every step.
Class: Environmental Information Processing > Membrane transport

## Genes
UCRPA7_4636: putative abc transporter protein [K05643]
UCRPA7_8341: putative atp-dependent permease mdl2 protein [K05657]
UCRPA7_1763: putative leptomycin b resistance protein pmd1 protein [K05658; EC 7.6.2.2]
UCRPA7_5961: putative abc multidrug transporter protein [K05658; EC 7.6.2.2]
UCRPA7_6098: putative abc multidrug transporter protein [K05658; EC 7.6.2.2]
UCRPA7_7576: putative abc transporter transmembrane region protein [K05658; EC 7.6.2.2]
UCRPA7_7768: putative multidrug resistance protein 1 protein [K05658; EC 7.6.2.2]
UCRPA7_3900: putative iron-sulfur clusters transporter atm1 protein [K05662]
UCRPA7_3438: putative abc bile acid protein [K05665; EC 7.6.2.3]
UCRPA7_6339: putative multidrug resistance-associated protein 1 protein [K05665; EC 7.6.2.3]
UCRPA7_3685: putative peroxisomal long-chain fatty acid import protein [K15628; EC 7.6.2.4]
UCRPA7_5142: putative atp-binding cassette sub-family d member 1 protein [K15628; EC 7.6.2.4]
UCRPA7_5585: putative atp-binding cassette sub-family g member 5 protein [K05681]
UCRPA7_2078: putative abc multidrug protein [K08711]
UCRPA7_2289: putative brefeldin a resistance protein [K08711]
UCRPA7_253: putative abc multidrug protein [K08711]
UCRPA7_3808: putative abc transporter cdr4 protein [K08711]
UCRPA7_4516: putative abc multidrug protein [K08711]
UCRPA7_5239: putative abc transporter cdr4 protein [K08711]
